Protoporphyrin-IX biosynthesis in Mesorhizobium erdmanii

Class: Porphyrin-containing compound metabolism. Proteins placed by automatic annotation (unreviewed entries).

Sub-pathway: 5-aminolevulinate from glycine
Step 1 of 1: 5-aminolevulinate synthase (EC 2.3.1.37). Genes: hemA (EB233_28310, A0A6M7ULH8), hemA (EB233_31760, A0A6M7UN16)
  succinyl-CoA + glycine + H(+) = 5-aminolevulinate + CO2 + CoA [RHEA:12921]

Sub-pathway: coproporphyrinogen-III from 5-aminolevulinate
Step 1 of 4: porphobilinogen synthase (EC 4.2.1.24). Genes: hemB (EB233_22100, A0A6M7ULZ2)
  2 5-aminolevulinate = porphobilinogen + 2 H2O + H(+) [RHEA:24064]
Step 2 of 4: hydroxymethylbilane synthase (EC 2.5.1.61). Genes: hemC (EB233_05435, A0A6M7UE87)
  4 porphobilinogen + H2O = hydroxymethylbilane + 4 NH4(+) [RHEA:13185]
Step 3 of 4: uroporphyrinogen-III synthase (EC 4.2.1.75). Genes: EB233_05440 (A0A6M7UH72)
  hydroxymethylbilane = uroporphyrinogen III + H2O [RHEA:18965]
Step 4 of 4: uroporphyrinogen decarboxylase (EC 4.1.1.37). Genes: hemE (EB233_04380, A0A6M7UD85)
  uroporphyrinogen III + 4 H(+) = coproporphyrinogen III + 4 CO2 [RHEA:19865]

Sub-pathway: protoporphyrinogen-IX from coproporphyrinogen-III (AdoMet route)
Step 1 of 1: coproporphyrinogen dehydrogenase (EC 1.3.98.3). Genes: hemN (EB233_28215, A0A6M7UP38)
  coproporphyrinogen III + 2 S-adenosyl-L-methionine = protoporphyrinogen IX + 2 5'-deoxyadenosine + 2 L-methionine + 2 CO2 [RHEA:15425]

Sub-pathway: protoporphyrinogen-IX from coproporphyrinogen-III (O2 route)
Step 1 of 1: coproporphyrinogen oxidase (EC 1.3.3.3). Genes: hemF (EB233_11520, A0A6M7UFQ8)
  coproporphyrinogen III + O2 + 2 H(+) = protoporphyrinogen IX + 2 CO2 + 2 H2O [RHEA:18257]

Sub-pathway: protoporphyrin-IX from protoporphyrinogen-IX
Step 1 of 1. Genes: hemJ (EB233_04385, A0A6M7UFR1)
  protoporphyrinogen IX + 3 A = protoporphyrin IX + 3 AH2 [RHEA:62000]
